L-tryptophan biosynthesis in Mycobacterium sherrisii

Class: Amino-acid biosynthesis. Proteins placed by automatic annotation (unreviewed entries).

Sub-pathway: L-tryptophan from chorismate
Step 1 of 5: anthranilate synthase (EC 4.1.3.27). Genes: trpE (BHQ21_06430, A0A1E3T1Z6)
  chorismate + L-glutamine = anthranilate + pyruvate + L-glutamate + H(+) [RHEA:21732]
Step 2 of 5: anthranilate phosphoribosyltransferase (EC 2.4.2.18). Genes: trpD (BHQ21_14535, A0A1E3STB2)
  N-(5-phospho-beta-D-ribosyl)anthranilate + diphosphate = 5-phospho-alpha-D-ribose 1-diphosphate + anthranilate [RHEA:11768]
Step 3 of 5: phosphoribosylanthranilate isomerase (EC 5.3.1.24); 1-(5-phosphoribosyl)-5-[(5-phosphoribosylamino)methylideneamino]imidazole-4-carboxamide isomerase (EC 5.3.1.16). Genes: priA (BHQ21_06455, A0A1E3T214)
  N-(5-phospho-beta-D-ribosyl)anthranilate = 1-(2-carboxyphenylamino)-1-deoxy-D-ribulose 5-phosphate [RHEA:21540]
  1-(5-phospho-beta-D-ribosyl)-5-[(5-phospho-beta-D-ribosylamino)methylideneamino]imidazole-4-carboxamide = 5-[(5-phospho-1-deoxy-D-ribulos-1-ylimino)methylamino]-1-(5-phospho-beta-D-ribosyl)imidazole-4-carboxamide [RHEA:15469]
Step 4 of 5: indole-3-glycerol-phosphate synthase (EC 4.1.1.48). Genes: trpC (BHQ21_06420, A0A1E3T206)
  1-(2-carboxyphenylamino)-1-deoxy-D-ribulose 5-phosphate + H(+) = (1S,2R)-1-C-(indol-3-yl)glycerol 3-phosphate + CO2 + H2O [RHEA:23476]
Step 5 of 5: tryptophan synthase (EC 4.2.1.20). Genes: trpB (BHQ21_16295, A0A1E3SRF8), trpB (BHQ21_06415, A0A1E3T228), trpA (BHQ21_06410, A0A1E3T3G2)
  (1S,2R)-1-C-(indol-3-yl)glycerol 3-phosphate + L-serine = D-glyceraldehyde 3-phosphate + L-tryptophan + H2O [RHEA:10532]
